Pathway: Alanine, aspartate and glutamate metabolism - Pseudochaenichthys georgianus (South Georgia icefish)
KEGG pathway pgeo00250
Organism: Pseudochaenichthys georgianus (South Georgia icefish) (Eukaryotes > Animals > Fishes > other Teleostei)
The steps and any description are KEGG's general ones. This genome's genes are matched to them by orthology.
Class: Metabolism > Amino acid metabolism

GABA (gamma-Aminobutyrate) shunt (module M00027, complete in this genome)
Step 1: L-Glutamate => 4-Aminobutanoate. L-Glutamate <=> 4-Aminobutanoate + CO2 (R00261, EC 4.1.1.15). Catalysed by glutamate decarboxylase: 117451276, 117462406, gad2 (117465803), 117467010.
Step 2: 4-Aminobutanoate <=> Succinate semialdehyde. 4-Aminobutanoate + 2-Oxoglutarate <=> Succinate semialdehyde + L-Glutamate (R01648, EC 2.6.1.19). Catalysed by 4-aminobutyrate aminotransferase / (S)-3-amino-2-methylpropionate transaminase: abat (117443586).
Step 3: Succinate semialdehyde => Succinate. Succinate semialdehyde + NAD+ + H2O <=> Succinate + NADH + H+ (R00713, EC 1.2.1.24). Catalysed by succinate-semialdehyde dehydrogenase: aldh5a1 (117444406).

Further reactions
* L-Glutamate <=> Ammonia + 2-Oxoglutarate. L-Glutamate + NAD+ + H2O <=> 2-Oxoglutarate + Ammonia + NADH + H+ (R00243, EC 1.4.1.3). Catalysed by glutamate dehydrogenase (NAD(P)+): 117440819, glud1b (117464453).
* L-Glutamate <=> Ammonia + 2-Oxoglutarate. L-Glutamate + NADP+ + H2O <=> 2-Oxoglutarate + Ammonia + NADPH + H+ (R00248, EC 1.4.1.3). Catalysed by glutamate dehydrogenase (NAD(P)+): 117440819, glud1b.
* L-Glutamate => L-Glutamine. ATP + L-Glutamate + Ammonia <=> ADP + Orthophosphate + L-Glutamine (R00253, EC 6.3.1.2). Catalysed by glutamine synthetase: 117445323, 117456344, glula (117463010).
* L-Glutamine => Ammonia + L-Glutamate. L-Glutamine + H2O <=> L-Glutamate + Ammonia (R00256, EC 3.5.1.2, 6.3.5.5). Catalysed by glutaminase: gls2b (117446589), 117449169, glsa (117458954), 117466575; carbamoyl-phosphate synthase / aspartate carbamoyltransferase / dihydroorotase: cad (117439889).
* Ammonia => Carbamoyl phosphate. 2 ATP + Ammonia + CO2 + H2O <=> 2 ADP + Orthophosphate + Carbamoyl phosphate (R00149, EC 6.3.4.16). Catalysed by carbamoyl-phosphate synthase (ammonia): cps1 (117466178).
* L-Glutamine => Carbamoyl phosphate. 2 ATP + L-Glutamine + HCO3- + H2O <=> 2 ADP + Orthophosphate + L-Glutamate + Carbamoyl phosphate (R00575, EC 6.3.5.5). Catalysed by carbamoyl-phosphate synthase / aspartate carbamoyltransferase / dihydroorotase: cad.
* 2-Oxoglutaramate => 2-Oxoglutarate. 2-Oxoglutaramate + H2O <=> 2-Oxoglutarate + Ammonia (R00269, EC 3.5.1.3). Catalysed by omega-amidase: nit2 (117446001).
* L-Glutamine => D-Glucosamine 6-phosphate. L-Glutamine + D-Fructose 6-phosphate <=> L-Glutamate + D-Glucosamine 6-phosphate (R00768, EC 2.6.1.16). Catalysed by glutamine---fructose-6-phosphate transaminase (isomerizing): 117452461, gfpt2 (117453827).
* L-Glutamine => 5-Phosphoribosylamine. 5-Phosphoribosylamine + Diphosphate + L-Glutamate <=> L-Glutamine + 5-Phospho-alpha-D-ribose 1-diphosphate + H2O (R01072, EC 2.4.2.14). Catalysed by amidophosphoribosyltransferase: ppat (117444933).
* Citrate => beta-Citryl-L-glutamate. ATP + Citrate + L-Glutamate <=> ADP + Orthophosphate + beta-Citryl-L-glutamate (R10677, EC 6.3.1.17). Catalysed by beta-citrylglutamate/N-acetylaspartylglutamate synthase: rimkla (117449663).
* L-Alanine <=> Pyruvate. L-Alanine + 2-Oxoglutarate <=> Pyruvate + L-Glutamate (R00258, EC 2.6.1.2). Catalysed by alanine transaminase: 117445160, gpt (117462310), 117462590, 117462591, si:ch211-217a12.1 (117465937), gpt2 (117466041), 139435628.
* L-Alanine => Pyruvate. L-Alanine + Glyoxylate <=> Pyruvate + Glycine (R00369, EC 2.6.1.44). Catalysed by alanine-glyoxylate transaminase / (R)-3-amino-2-methylpropionate-pyruvate transaminase: 117456158, agxt2 (117456285); alanine-glyoxylate transaminase / serine-glyoxylate transaminase / serine-pyruvate transaminase: agxta (117445095), agxtb (117461705).
* 2-Oxosuccinamate => Oxaloacetate. 2-Oxosuccinamate + H2O <=> Oxaloacetate + Ammonia (R00348, EC 3.5.1.3). Catalysed by omega-amidase: nit2.
* L-Aspartate <=> Oxaloacetate. L-Aspartate + 2-Oxoglutarate <=> Oxaloacetate + L-Glutamate (R00355, EC 2.6.1.1). Catalysed by aspartate aminotransferase, cytoplasmic: 117451066, got1l1 (117452988), got1 (117459315); aspartate aminotransferase, mitochondrial: 117468263.
* L-Aspartate => Oxaloacetate. L-Aspartate + H2O + Oxygen <=> Oxaloacetate + Ammonia + Hydrogen peroxide (R00357, EC 1.4.3.2). Catalysed by L-amino-acid oxidase: 117457196, 117457681, 117457780, 117463406, 117463574, 117463579, 117463583.
* L-Asparagine => L-Aspartate. L-Asparagine + H2O <=> L-Aspartate + Ammonia (R00485, EC 3.5.1.1). Catalysed by L-asparaginase / beta-aspartyl-peptidase: 117459306, 117459410, 117460163.
* L-Aspartate => N-Acetyl-L-aspartate. Acetyl-CoA + L-Aspartate <=> CoA + N-Acetyl-L-aspartate (R00487, EC 2.3.1.17). Catalysed by aspartate N-acetyltransferase: aspnat (117463874).
* N-Acetyl-L-aspartate => L-Aspartate. N-Acetyl-L-aspartate + H2O <=> Acetate + L-Aspartate (R00488, EC 3.5.1.15). Catalysed by aspartoacylase: aspa (117458866).
* L-Aspartate <=> L-Asparagine. ATP + L-Aspartate + L-Glutamine + H2O <=> AMP + Diphosphate + L-Asparagine + L-Glutamate (R00578, EC 6.3.5.4). Catalysed by asparagine synthase (glutamine-hydrolysing): asns (117443607).
* L-Aspartate => N6-(1,2-Dicarboxyethyl)-AMP. GTP + IMP + L-Aspartate <=> GDP + Orthophosphate + N6-(1,2-Dicarboxyethyl)-AMP (R01135, EC 6.3.4.4). Catalysed by adenylosuccinate synthase: adss2l (117458720), adss2 (117459941), 117467920, 117468031.
* N6-(1,2-Dicarboxyethyl)-AMP => Fumarate. N6-(1,2-Dicarboxyethyl)-AMP <=> Fumarate + AMP (R01083, EC 4.3.2.2). Catalysed by adenylosuccinate lyase: adsl (117451429).
* L-Aspartate => N-Carbamoyl-L-aspartate. Carbamoyl phosphate + L-Aspartate <=> Orthophosphate + N-Carbamoyl-L-aspartate (R01397, EC 2.1.3.2). Catalysed by carbamoyl-phosphate synthase / aspartate carbamoyltransferase / dihydroorotase: cad.
* L-Aspartate => N-(L-Arginino)succinate. ATP + L-Citrulline + L-Aspartate <=> AMP + Diphosphate + N-(L-Arginino)succinate (R01954, EC 6.3.4.5). Catalysed by argininosuccinate synthase: ass1 (117456140).
* N-(L-Arginino)succinate => Fumarate. N-(L-Arginino)succinate <=> Fumarate + L-Arginine (R01086, EC 4.3.2.1). Catalysed by argininosuccinate lyase: asl (117458674).
* N-Acetyl-L-aspartate => N-Acetylaspartylglutamate. ATP + N-Acetyl-L-aspartate + L-Glutamate <=> ADP + Orthophosphate + N-Acetylaspartylglutamate (R10678, EC 6.3.2.41). Catalysed by beta-citrylglutamate/N-acetylaspartylglutamate synthase: rimkla.

Compounds on the reference map, across all species
Ammonia; Pyruvate; L-Glutamate; 2-Oxoglutarate; Oxaloacetate; L-Alanine; Succinate; L-Aspartate; L-Glutamine; Fumarate; L-Asparagine; Citrate; Carbamoyl phosphate; Succinate semialdehyde; 4-Aminobutanoate; D-Glucosamine 6-phosphate; D-Aspartate; N-Carbamoyl-L-aspartate; 2-Oxoglutaramate; N-Acetyl-L-aspartate; 2-Oxosuccinamate; 5-Phosphoribosylamine; N-(L-Arginino)succinate; N6-(1,2-Dicarboxyethyl)-AMP; (S)-1-Pyrroline-5-carboxylate; N-Acetylaspartylglutamate; beta-Citryl-L-glutamate; N-Acetylaspartylglutamylglutamate

Modules complete in this genome
* GABA (gamma-Aminobutyrate) shunt (M00027)

Related pathways
* Glycolysis / Gluconeogenesis; Citrate cycle (TCA cycle); Arginine biosynthesis; Purine metabolism; Pyrimidine metabolism; Glycine, serine and threonine metabolism; Arginine and proline metabolism; Histidine metabolism; beta-Alanine metabolism; D-Amino acid metabolism; Glutathione metabolism; Amino sugar and nucleotide sugar metabolism; Pyruvate metabolism; Glyoxylate and dicarboxylate metabolism; Butanoate metabolism; C5-Branched dibasic acid metabolism; Nicotinate and nicotinamide metabolism; Pantothenate and CoA biosynthesis; Porphyrin metabolism; Nitrogen metabolism
